Redox homeostasis > tocopherol biosynthesis > phytol kinase (VTE5)
Anthoceros agrestis, MapMan bin assignment (PLAZA 5.0)

Identifier: 10.6.7
Parent bin: Redox homeostasis > tocopherol biosynthesis

Genes assigned to this bin (1):
- AagrBONN_evm.TU.Sc2ySwM_368.636
